Pyrroloquinoline quinone biosynthesis in Aliirhizobium smilacinae

Class: Cofactor biosynthesis. Proteins placed by automatic annotation (unreviewed entries).

Member: pyrroloquinoline-quinone synthase (EC 1.3.3.11). Genes: pqqC (FHP24_24825, A0A5C4XCH7)
  6-(2-amino-2-carboxyethyl)-7,8-dioxo-1,2,3,4,7,8-hexahydroquinoline-2,4-dicarboxylate + 3 O2 = pyrroloquinoline quinone + 2 H2O2 + 2 H2O + H(+) [RHEA:10692]
Member: PqqA peptide cyclase (EC 1.21.98.4). Genes: pqqE (FHP24_24835, A0A5C4XEM0)
  [PQQ precursor protein] + S-adenosyl-L-methionine = E-Y cross-linked-[PQQ precursor protein] + 5'-deoxyadenosine + L-methionine + H(+) [RHEA:56836]
Other members. Genes: pqqD (FHP24_24830, A0A5C4XC42), pqqA (FHP24_24815, A0A5C4XC66), pqqB (FHP24_24820, A0A5C4XC67)
